Organism: Citrifermentans bremense. Proteins placed by automatic annotation (unreviewed entries).

Sub-pathway: N(2)-acetyl-L-ornithine from L-glutamate
Step 1 of 4: amino-acid N-acetyltransferase (EC 2.3.1.1); glutamate N-acetyltransferase (EC 2.3.1.35). Genes: argJ (GEOBRER4_n2716, A0A6S6M2H7)
  L-glutamate + acetyl-CoA = N-acetyl-L-glutamate + CoA + H(+) [RHEA:24292]
  N(2)-acetyl-L-ornithine + L-glutamate = N-acetyl-L-glutamate + L-ornithine [RHEA:15349]
Step 2 of 4: acetylglutamate kinase (EC 2.7.2.8). Genes: argB (GEOBRER4_n3681, A0A6S6MAA9)
  N-acetyl-L-glutamate + ATP = N-acetyl-L-glutamyl 5-phosphate + ADP [RHEA:14629]
Step 3 of 4: N-acetyl-gamma-glutamyl-phosphate reductase (EC 1.2.1.38). Genes: argC (GEOBRER4_n3365, A0A6S6M415)
  N-acetyl-L-glutamate 5-semialdehyde + phosphate + NADP(+) = N-acetyl-L-glutamyl 5-phosphate + NADPH + H(+) [RHEA:21588]
Step 4 of 4: acetylornithine transaminase (EC 2.6.1.11). Genes: argD (GEOBRER4_n3682, A0A6S6M302)
  N(2)-acetyl-L-ornithine + 2-oxoglutarate = N-acetyl-L-glutamate 5-semialdehyde + L-glutamate [RHEA:18049]

Sub-pathway: carbamoyl phosphate from bicarbonate
Step 1 of 1: carbamoyl-phosphate synthase (glutamine-hydrolyzing) (EC 6.3.5.5). Genes: carA (GEOBRER4_n2419, A0A6S6LZR8)
  hydrogencarbonate + L-glutamine + 2 ATP + H2O = carbamoyl phosphate + L-glutamate + 2 ADP + phosphate + 2 H(+) [RHEA:18633]
  L-glutamine + H2O = L-glutamate + NH4(+) [RHEA:15889]
Step 1 of 1: carbamoyl-phosphate synthase (glutamine-hydrolyzing) (EC 6.3.5.5); carbamoyl-phosphate synthase (ammonia) (EC 6.3.4.16). Genes: carB (GEOBRER4_n2417, A0A6S6M236)
  hydrogencarbonate + L-glutamine + 2 ATP + H2O = carbamoyl phosphate + L-glutamate + 2 ADP + phosphate + 2 H(+) [RHEA:18633]
  hydrogencarbonate + NH4(+) + 2 ATP = carbamoyl phosphate + 2 ADP + phosphate + 2 H(+) [RHEA:18029]

Sub-pathway: L-arginine from L-ornithine and carbamoyl phosphate
Step 2 of 3: argininosuccinate synthase (EC 6.3.4.5). Genes: argG (GEOBRER4_n3686, A0A6S6MB72)
  L-citrulline + L-aspartate + ATP = 2-(N(omega)-L-arginino)succinate + AMP + diphosphate + H(+) [RHEA:10932]
Step 3 of 3: argininosuccinate lyase (EC 4.3.2.1). Genes: argH (GEOBRER4_n3689, A0A6S6MAN1)
  2-(N(omega)-L-arginino)succinate = fumarate + L-arginine [RHEA:24020]

Pathway: L-arginine biosynthesis (amino-acid biosynthesis) in Citrifermentans bremense.
